1578165.6 (emmamglass/ProbioticsAndWomensHealth): Nitrotoluene degradation
Organism: Mycobacteroides saopaulense
4 reactions and 3 genes.
The model file names no subsystems; reactions are grouped by the subsystem or pathway that their identifiers have in BiGG, VMH, KEGG or MetaCyc, so a group may be only a fragment of its pathway.
Gene identifiers with a prefix, such as mthd:A3224_07940, appear to be sequence matches in KEGG and can belong to other species.

reaction | equation | compartment | EC | gene rule | PMID
rxn07826_c: acetyl-CoA:2,4-diamino-6-nitrotoluene N-acetyltransferase | 2,4-Diamino-6-nitrotoluene + Acetyl-CoA => 4-Acetamido-2-amino-6-nitrotoluene + CoA | cytosol | 2.3.1.5 | mthd:A3224_07940 | -
rxn07804_c: rxn07804 | Trinitrotoluene + 2 NADPH + 2 H+ <=> 4-Hydroxylamino-2,6-dinitrotoluene + H2O + 2 NADP | cytosol | 1.-.-.- | pmeg:FNZ07_14645 or bthu:YBT1518_20080 | -
rxn07807_c: rxn07807 | 2 NADH + 2 H+ + Trinitrotoluene <=> H2O + 2 NAD + 4-Hydroxylamino-2,6-dinitrotoluene | cytosol | 1.-.-.- | pmeg:FNZ07_14645 or bthu:YBT1518_20080 | -
rxn07832_c: rxn07832 | 2 NADH + 2 H+ + Trinitrotoluene <=> 2-Hydroxylamino-4,6-dinitrotoluene + H2O + 2 NAD | cytosol | 1.-.-.- | pmeg:FNZ07_14645 or bthu:YBT1518_20080 | -

Genes: mthd:A3224_07940, pmeg:FNZ07_14645, bthu:YBT1518_20080